MapMan bin: RNA biosynthesis > organelle machinery > RNA polymerase activities > plastid-encoded RNA polymerase (PEP) complex > essential co-factor components > component PAP5/TAC12
Species: Setaria viridis
Database: MapMan bin assignment (PLAZA 5.0)
Identifier: 15.6.1.2.2.5
Parent bin: RNA biosynthesis > organelle machinery > RNA polymerase activities > plastid-encoded RNA polymerase (PEP) complex > essential co-factor components

Genes assigned to this bin (1):
- LOC117858445 (protein PLASTID TRANSCRIPTIONALLY ACTIVE 12, chloroplastic)
